Protoheme biosynthesis in Klebsiella michiganensis KCTC 1686

Class: Porphyrin-containing compound metabolism. Proteins placed by automatic annotation (unreviewed entries).

Sub-pathway: protoheme from protoporphyrin-IX
Step 1 of 1: protoporphyrin ferrochelatase (EC 4.98.1.1); coproporphyrin ferrochelatase (EC 4.99.1.9). Genes: hemH (KOX_13055, A0A0H3HD38)
  heme b + 2 H(+) = protoporphyrin IX + Fe(2+) [RHEA:22584]
  Fe-coproporphyrin III + 2 H(+) = coproporphyrin III + Fe(2+) [RHEA:49572]

Not placed at a step:
Other members. Genes: KOX_07610 (A0A0H3HA80)
